Organism: Olea europaea

Inferred computationally, by protein orthology, from the curated rice pathway; names of forms and residue numbers follow that pathway's proteins.

Steps, following the curated links (steps without a link are placed after those that make their inputs):

Reaction 1: 4,4-dimethyl-5alpha-cholesta-8-en-3-beta-ol+O2+NAD(P)H->4alpha-hydroxymethyl-4beta-methyl-5alpha-cholesta-8-en-3beta-ol+H2O+NAD(P)+
4,4-dimethyl-5alpha-cholesta-8-en-3-beta-ol + O2 + NAD(P)H => 4alpha-hydroxymethyl-4beta-methyl-5alpha-cholesta-8-en-3beta-ol + H2O + NAD(P)+
Takes place in: cytosol
Enzyme or catalyst: Homologues of fatty acid hydroxylase (LOC_OS11G48020.1), C-4 methylsterol oxidase activity (EC 1.14.18.9)
Where:
  NAD(P)H = any of NADH, NADPH
  NAD(P)+ = any of NAD+, NADP+
  Homologues of fatty acid hydroxylase (LOC_OS11G48020.1) = any of OE9A045866, OE9A114757, OE9A014072
Next: step 2

Reaction 2: 4alpha-hydroxymethyl-4beta-methyl-5alpha-cholesta-8-en-3beta-ol+O2+NAD(P)H->4alpha-formyl-4beta-methyl-5alpha-cholesta-8-en-3beta-ol+H2O+NAD(P)+
4alpha-hydroxymethyl-4beta-methyl-5alpha-cholesta-8-en-3beta-ol + O2 + NAD(P)H => 4alpha-formyl-4beta-methyl-5alpha-cholesta-8-en-3beta-ol + H2O + NAD(P)+
Takes place in: cytosol
Enzyme or catalyst: Homologues of fatty acid hydroxylase (LOC_OS11G48020.1), C-4 methylsterol oxidase activity (EC 1.14.18.9)
Next: step 3

Reaction 3: 4alpha-formyl-4beta-methyl-5alpha-cholesta-8-en-3beta-ol+O2+NAD(P)H->4alpha-carboxy-4beta-methyl-5alpha-cholesta-8-en-3beta-ol+H2O+NAD(P)+
4alpha-formyl-4beta-methyl-5alpha-cholesta-8-en-3beta-ol + O2 + NAD(P)H => 4alpha-carboxy-4beta-methyl-5alpha-cholesta-8-en-3beta-ol + H2O + NAD(P)+
Takes place in: cytosol
Enzyme or catalyst: Homologues of fatty acid hydroxylase (LOC_OS11G48020.1), C-4 methylsterol oxidase activity (EC 1.14.18.9)

Reaction 4: 4alpha-methyl-cholesta-8-enol+O2+NAD(P)H->4alpha-hydroxymethyl-5alpha-cholesta-8-en-3beta-ol+H2O+NAD(P)+
4alpha-methyl-cholesta-8-enol + O2 + NAD(P)H => 4alpha-hydroxymethyl-5alpha-cholesta-8-en-3beta-ol + H2O + NAD(P)+
Takes place in: cytosol
Enzyme or catalyst: Homologues of fatty acid hydroxylase (LOC_OS11G48020.1), C-4 methylsterol oxidase activity (EC 1.14.18.9)
Next: step 5

Reaction 5: 4alpha-hydroxymethyl-5alpha-cholesta-8-en-3beta-ol+O2+NAD(P)H->4alpha-formyl-5alpha-cholesta-8-en-3beta-ol+H2O+NAD(P)+
4alpha-hydroxymethyl-5alpha-cholesta-8-en-3beta-ol + O2 + NAD(P)H => 4alpha-formyl-5alpha-cholesta-8-en-3beta-ol + H2O + NAD(P)+
Takes place in: cytosol
Enzyme or catalyst: Homologues of fatty acid hydroxylase (LOC_OS11G48020.1), C-4 methylsterol oxidase activity (EC 1.14.18.9)
Next: step 6

Reaction 6: 4alpha-formyl-5alpha-cholesta-8-en-3beta-ol+O2+NAD(P)H->4alpha-carboxy-5alpha-cholesta-8-en-3beta-ol+H2O+NAD(P)+
4alpha-formyl-5alpha-cholesta-8-en-3beta-ol + O2 + NAD(P)H => 4alpha-carboxy-5alpha-cholesta-8-en-3beta-ol + H2O + NAD(P)+
Takes place in: cytosol
Enzyme or catalyst: Homologues of fatty acid hydroxylase (LOC_OS11G48020.1), C-4 methylsterol oxidase activity (EC 1.14.18.9)

Reaction 7: Farnesyl-diphosphate farnesyltransferase
FAPP => PPi + PSQPP
Takes place in: cytosol
Enzyme or catalyst: Homologues of squalene synthetase (LOC_OS07G10130.1), obsolete farnesyl-diphosphate farnesyltransferase activity (EC 2.5.1.21)
Where:
  FAPP = 2-trans,6-trans-farnesyl diphosphate(3-)
  PSQPP = presqualene diphosphate
  Homologues of squalene synthetase (LOC_OS07G10130.1) = any of OE9A010242, OE9A053190, OE9A069431, OE9A101945, OE9A002141, OE9A099568, OE9A077929, OE9A105087
Next: step 8

Reaction 8: presqualene diphosphate+NAD(P)H->squalene+NAD(P)++diphosphate
PSQPP + NAD(P)H => SQNE + NAD(P)+ + PPi
Takes place in: cytosol
Enzyme or catalyst: Homologues of squalene synthetase (LOC_OS07G10130.1), obsolete farnesyl-diphosphate farnesyltransferase activity (EC 2.5.1.21)
Where:
  SQNE = squalene

Reaction 9: zymostenol->lathosterol
ZSOL => lathosterol
Takes place in: cytosol
Enzyme or catalyst: Homologues of 3-beta-hydroxysteroid-Delta-isomerase (LOC_OS01G01369.1), cholestenol delta-isomerase activity (EC 5.3.3.5)
Where:
  ZSOL = zymosterol
  lathosterol = 5alpha-cholest-7-en-3beta-ol
  Homologues of 3-beta-hydroxysteroid-Delta-isomerase (LOC_OS01G01369.1) = any of OE9A067061, OE9A084911, OE9A085906

Participating genes (14): OE9A002141, OE9A010242, OE9A014072, OE9A045866, OE9A053190, OE9A067061, OE9A069431, OE9A077929, OE9A084911, OE9A085906, OE9A099568, OE9A101945, OE9A105087, OE9A114757

Pathway: Cholesterol biosynthesis II (via 24,25-dihydrolanosterol)
Plant Reactome R-OEU-1119286; GO: obsolete cholesterol biosynthetic process via 24,25-dihydrolanosterol (GO:0033488)

Parent pathway: Fatty acid and lipid metabolism